STARD6: predicted functional interactions
Reactome functional interaction network. Organism: Homo sapiens.

STARD6 has a predicted functional interaction (classifier score) with STARD4 (0.93).